Siroheme biosynthesis in Alicyclobacillus tolerans

Class: Porphyrin-containing compound metabolism. Proteins placed by automatic annotation (unreviewed entries).

Sub-pathway: sirohydrochlorin from precorrin-2
Step 1 of 1: precorrin-2 dehydrogenase (EC 1.3.1.76). Genes: SAMN05443507_10134 (A0A1M6JRY8)
  precorrin-2 + NAD(+) = sirohydrochlorin + NADH + 2 H(+) [RHEA:15613]
